UDP-N-acetyl-alpha-D-glucosamine biosynthesis in Kribbella solani

Class: Nucleotide-sugar biosynthesis. Proteins placed by automatic annotation (unreviewed entries).

Sub-pathway: UDP-N-acetyl-alpha-D-glucosamine from N-acetyl-alpha-D-glucosamine 1-phosphate
Step 1 of 1: UDP-N-acetylglucosamine diphosphorylase (EC 2.7.7.23); glucosamine-1-phosphate N-acetyltransferase (EC 2.3.1.157). Genes: glmU (HDA44_006685, A0A841DW37)
  N-acetyl-alpha-D-glucosamine 1-phosphate + UTP + H(+) = UDP-N-acetyl-alpha-D-glucosamine + diphosphate [RHEA:13509]
  alpha-D-glucosamine 1-phosphate + acetyl-CoA = N-acetyl-alpha-D-glucosamine 1-phosphate + CoA + H(+) [RHEA:13725]
